palmitoleate biosynthesis I (from (5Z)-dodec-5-enoate) in Schizocladia ischiensis
Subsystem of phaeogem Schizocladia ischiensis, a genome-scale metabolic model of Schizocladia ischiensis. It holds 9 reactions and 19 genes.

- a (5Z)-dodec-5-enoyl-[acp] + a malonyl-[acp] + H+ -> a (7Z)-3-oxotetradec-7-enoyl-[acp] + a soluble [acyl-carrier protein] + CO2 in the cytosol. RXN-10654, encoded by (S_ischiensis_contig38_11432_1) or (S_ischiensis_contig3_9288_1) or (S_ischiensis_contig38_11432_1 and S_ischiensis_contig3_8995_1) or (S_ischiensis_contig3_8995_1).
- a (7Z)-3-oxotetradec-7-enoyl-[acp] + NADPH + H+ -> a (3R,7Z)-3-hydroxytetradec-7-enoyl-[acp] + NADP+ in the cytosol. RXN-10655, encoded by (S_ischiensis_contig22_6754_1) or (S_ischiensis_contig36_11048_1) or (S_ischiensis_contig21_6410_1) or (S_ischiensis_contig2_5207_1) or (S_ischiensis_contig42_12827_1) or (S_ischiensis_contig36_11049_1) or (S_ischiensis_contig15_3821_1) or (S_ischiensis_contig36_11048_1 and S_ischiensis_contig36_11049_1) or (S_ischiensis_contig59_16078_1) or (S_ischiensis_contig1_294_1) or (S_ischiensis_contig10_1648_1 and S_ischiensis_contig42_12827_1).
- a (3R,7Z)-3-hydroxytetradec-7-enoyl-[acp] -> a (2E,7Z)-tetradeca-2,7-dienoyl-[acp] + H2O in the cytosol. RXN-10656, encoded by S_ischiensis_contig25_7880_1.
- a (2E,7Z)-tetradeca-2,7-dienoyl-[acp] + NADH + H+ -> a (7Z)-tetradec-7-enoyl-[acp] + NAD+ in the cytosol. RXN-10657, encoded by (S_ischiensis_contig56_15616_1) or (S_ischiensis_contig17_4539_1) or (S_ischiensis_contig34_10615_1) or (S_ischiensis_contig3_9050_1).
- a (7Z)-tetradec-7-enoyl-[acp] + a malonyl-[acp] + H+ -> a (9Z)-3-oxohexadec-9-enoyl-[acp] + a soluble [acyl-carrier protein] + CO2 in the cytosol. RXN-10658, encoded by (S_ischiensis_contig38_11432_1) or (S_ischiensis_contig3_8995_1) or (S_ischiensis_contig3_9288_1) or (S_ischiensis_contig38_11432_1 and S_ischiensis_contig3_8995_1).
- a (9Z)-3-oxohexadec-9-enoyl-[acp] + NADPH + H+ -> a (3R,9Z)-3-hydroxyhexadec-9-enoyl-[acp] + NADP+ in the cytosol. RXN-10659, encoded by (S_ischiensis_contig22_6754_1) or (S_ischiensis_contig2_5207_1) or (S_ischiensis_contig42_12827_1) or (S_ischiensis_contig21_6410_1) or (S_ischiensis_contig36_11048_1) or (S_ischiensis_contig36_11049_1) or (S_ischiensis_contig36_11048_1 and S_ischiensis_contig36_11049_1) or (S_ischiensis_contig59_16078_1) or (S_ischiensis_contig10_1648_1 and S_ischiensis_contig42_12827_1) or (S_ischiensis_contig1_294_1) or (S_ischiensis_contig15_3821_1).
- a (3R,9Z)-3-hydroxyhexadec-9-enoyl-[acp] -> a (2E,9Z)-hexadeca-2,9-dienoyl-[acp] + H2O in the cytosol. RXN-10660, encoded by S_ischiensis_contig25_7880_1.
- NADH + a (2E,9Z)-hexadeca-2,9-dienoyl-[acp] + H+ -> a palmitoleoyl-[acp] + NAD+ in the cytosol. RXN-10661, encoded by (S_ischiensis_contig34_10615_1) or (S_ischiensis_contig17_4539_1) or (S_ischiensis_contig56_15616_1) or (S_ischiensis_contig3_9050_1).
- a palmitoleoyl-[acp] + H2O -> palmitoleate + a soluble [acyl-carrier protein] + H+ in the cytosol. RXN-9550, encoded by S_ischiensis_contig3_9228_1.